Agmatine biosynthesis in Camellia sinensis

Class: Amine and polyamine biosynthesis. Proteins placed by automatic annotation (unreviewed entries).

Sub-pathway: agmatine from L-arginine
Step 1 of 1: arginine decarboxylase (EC 4.1.1.19). Genes: I6VG10, HYC85_017136 (A0A7J7H5A3), HYC85_009405 (A0A7J7HGT7)
  L-arginine + H(+) = agmatine + CO2 [RHEA:17641]
